AMP biosynthesis via de novo pathway in Tenacibaculum caenipelagi

Class: Purine metabolism. Proteins placed by automatic annotation (unreviewed entries).

Sub-pathway: AMP from IMP
Step 1 of 2: adenylosuccinate synthase (EC 6.3.4.4). Genes: purA (DFQ07_2125, A0A4R6TDA8)
  IMP + L-aspartate + GTP = N(6)-(1,2-dicarboxyethyl)-AMP + GDP + phosphate + 2 H(+) [RHEA:15753]
Step 2 of 2: adenylosuccinate lyase (EC 4.3.2.2). Genes: DFQ07_2238 (A0A4R6THY4)
  N(6)-(1,2-dicarboxyethyl)-AMP = fumarate + AMP [RHEA:16853]
  (2S)-2-[5-amino-1-(5-phospho-beta-D-ribosyl)imidazole-4-carboxamido]succinate = 5-amino-1-(5-phospho-beta-D-ribosyl)imidazole-4-carboxamide + fumarate [RHEA:23920]
